Marinobacter similis A3d10

Carbohydrate-active enzymes of this genome, by CAZy family (locus or protein name [GenBank protein]).
Taxonomy ID: 1420916
Lineage: cellular organisms; Bacteria; Pseudomonadati; Pseudomonadota; Gammaproteobacteria; Pseudomonadales; Marinobacteraceae; Marinobacter
Glycoside Hydrolases (GH) in 10 proteins; GlycosylTransferases (GT) in 31 proteins; Carbohydrate-Binding Modules (CBM) in 2 proteins

GH13
  AU14_00135 [AHI27665.1]
GH23
  AU14_12560 [AHI29127.1]
GH73
  AU14_03190 [AHI28001.1]
GH84
  AU14_08640 [AHI28656.1]
GH94
  AU14_02135 [AHI29953.1]
GH103
  AU14_08070 [AHI28576.1]
GH108
  AU14_17600 [AHI29714.1]
GH186
  AU14_00920 [AHI27754.1]
GHnc
  AU14_06165 [AHI28349.1]
  AU14_08980 [AHI28701.1]
GT2
  AU14_13760 [AHI29280.1]
  AU14_00930 [AHI27755.1]
  AU14_12645 [AHI29135.1]
  AU14_12730 [AHI29142.1]
  AU14_12820 [AHI29151.1]
  AU14_17685 [AHI29722.1]
  AU14_01080 [AHI29918.1]
  AU14_01095 [AHI29921.1]
  AU14_12620 (short fragment) [AHI30129.1]
  AU14_12625 (fragment) [AHI30130.1]
  AU14_13700 [AHI30162.1]
GT4
  AU14_01015 [AHI27766.1]
  AU14_01020 [AHI27767.1]
  AU14_01980 [AHI27868.1]
  AU14_13755 [AHI29279.1]
  AU14_01065 [AHI29915.1]
  AU14_16645 [AHI29611.1]
  AU14_00875 (fragment) [AHI29901.1]
  AU14_00880 (fragment) [AHI29902.1]
  AU14_01060 [AHI29914.1]
  AU14_12735 (fragment) [AHI30138.1]
  AU14_13790 (fragment) [AHI30169.1]
GT9
  AU14_13685 [AHI29271.1]
GT28
  AU14_08780 [AHI28676.1]
GT32
  AU14_13710 (fragment) [AHI30164.1]
GT51
  AU14_06020 [AHI28328.1]
GT84
  AU14_02110 [AHI29948.1]
GT119
  AU14_08775 [AHI28675.1]
  AU14_08975 [AHI28700.1]
GT121
  AU14_13705 [AHI30163.1]
GTnc
  AU14_13730 [AHI29276.1]
CBM50
  AU14_18990 [AHI29876.1]
  AU14_17120 [AHI29675.1]